Carbohydrate metabolism > oxidative pentose phosphate pathway > oxidative phase > glucose-6-phosphate dehydrogenase
Coffea canephora, MapMan bin assignment (PLAZA 5.0)

Identifier: 3.9.1.1
Parent bin: Carbohydrate metabolism > oxidative pentose phosphate pathway > oxidative phase

Genes assigned to this bin (6):
- Cc00_g11480
- Cc11_g17260
- Cc02_g35470
- Cc03_g11400
- Cc02_g35460
- Cc07_g00420
